One subsystem of Path2Models BMID000000141475, a genome-scale metabolic model of Rhizobium leguminosarum bv. viciae (strain 3841): 10 reactions and 9 genes.
The model assigns no subsystems; reactions are grouped by the KEGG pathway of their KEGG reaction, so a group may be only a fragment of its pathway. Arrows are two-way because the pipeline did not curate directions.

- 2 H(+) + 3 H2O + 3 NADP(+) + hydrogen selenide <=> 5 H(+) + selenous acid + 3 NADPH in the intracellular. Hydrogen selenide:NADP+ oxidoreductase (EC 1.8.1.2, 1.8.1.9), encoded by trxB.
- H(+) + L-alanine zwitterion + an oxidized electron acceptor + hydrogen selenide <=> AH2 + L-selenocysteine zwitterion in the intracellular. L-selenocysteine selenide-lyase (L-alanine-forming) (EC 4.4.1.16), encoded by RL_RS13290.
- 2 H(+) + selenic acid + ATP <=> 2 H(+) + diphosphate(3-) + adenosine 5'-phosphoselenate in the intracellular. ATP:selenate adenylyltransferase (EC 2.7.7.4), encoded by cysN or cysD.
- diphosphate(3-) + AMP + Sem-tRNA(Met) <=> L-selenomethionine + ATP + tRNA(Met) in the intracellular. Selenomethionine:tRNAMet ligase (AMP-forming) (EC 6.1.1.10), encoded by metG or metG.
- NH4(+) + 2-oxobutanoate + methylselenol <=> L-selenomethionine + H2O in the intracellular. Selenomethionine methanethiol-lyase (deaminating) (EC 4.4.1.1, 4.4.1.11), encoded by RL_RS34795.
- 5 H(+) + L-selenomethionine + tetrahydropteroyltri-L-glutamate(4-) <=> 5 H(+) + selenohomocysteine + 5-methyltetrahydropteroyltri-L-glutamate(4-) in the intracellular. 5-methyltetrahydropteroyltri-L-glutamate:L-selenohomocysteine Se-methyltransferase (EC 2.1.1.13, 2.1.1.14), encoded by metH.
- 2 H(+) + NH4(+) + pyruvate + selenohomocysteine <=> 2 H(+) + L-selenocystathionine + H2O in the intracellular. Selenocystathionine L-homocysteine-lyase (deaminating) (EC 4.4.1.8), encoded by RL_RS11430.
- H2O + Se-methyl-L-selenocysteine zwitterion <=> NH4(+) + pyruvate + methylselenol in the intracellular. Se-methyl-L-selenocysteine methaneselenol-lyase (deaminating; pyruvate-forming) (EC 4.4.1.16), encoded by RL_RS13290.
- 2 H2O + 2 NADP(+) + methylselenol <=> 2 H(+) + Methylselenic acid + 2 NADPH in the intracellular. methaneselenol:NADP+ oxidoreductase (EC 1.8.1.9), encoded by trxB.
- H(+) + phosphate + L-selenocysteinyl-tRNA(Sec) <=> selenophosphate + L-seryl-tRNA(Sec) in the intracellular. selenophosphate:L-seryl-tRNASec selenium transferase (EC 2.9.1.1), encoded by RL_RS32075.

Subsystem: Selenocompound metabolism